Thiamine diphosphate biosynthesis in Kineobactrum salinum

Class: Cofactor biosynthesis. Proteins placed by automatic annotation (unreviewed entries).

Sub-pathway: thiamine phosphate from 4-amino-2-methyl-5-diphosphomethylpyrimidine and 4-methyl-5-(2-phosphoethyl)-thiazole
Step 1 of 1: thiamine phosphate synthase (EC 2.5.1.3). Genes: thiE (G3T16_07980, A0A6C0U5X1)
  2-[(2R,5Z)-2-carboxy-4-methylthiazol-5(2H)-ylidene]ethyl phosphate + 4-amino-2-methyl-5-(diphosphooxymethyl)pyrimidine + 2 H(+) = thiamine phosphate + CO2 + diphosphate [RHEA:47844]
  2-(2-carboxy-4-methylthiazol-5-yl)ethyl phosphate + 4-amino-2-methyl-5-(diphosphooxymethyl)pyrimidine + 2 H(+) = thiamine phosphate + CO2 + diphosphate [RHEA:47848]
  4-methyl-5-(2-phosphooxyethyl)-thiazole + 4-amino-2-methyl-5-(diphosphooxymethyl)pyrimidine + H(+) = thiamine phosphate + diphosphate [RHEA:22328]

Sub-pathway: thiamine diphosphate from thiamine phosphate
Step 1 of 1: thiamine-phosphate kinase (EC 2.7.4.16). Genes: thiL (G3T16_12750, A0A6C0U1Z2)
  thiamine phosphate + ATP = thiamine diphosphate + ADP [RHEA:15913]

Not placed at a step:
Member: phosphomethylpyrimidine synthase (EC 4.1.99.17). Genes: thiC (G3T16_08000, A0A6C0U1B4)
  5-amino-1-(5-phospho-beta-D-ribosyl)imidazole + S-adenosyl-L-methionine = 4-amino-2-methyl-5-(phosphooxymethyl)pyrimidine + CO + 5'-deoxyadenosine + formate + L-methionine + 3 H(+) [RHEA:24840]
Member: thiazole synthase (EC 2.8.1.10). Genes: thiG (G3T16_07985, A0A6C0U300)
  [ThiS sulfur-carrier protein]-C-terminal-Gly-aminoethanethioate + 2-iminoacetate + 1-deoxy-D-xylulose 5-phosphate = [ThiS sulfur-carrier protein]-C-terminal Gly-Gly + 2-[(2R,5Z)-2-carboxy-4-methylthiazol-5(2H)-ylidene]ethyl phosphate + 2 H2O + H(+) [RHEA:26297]
Other members. Genes: thiO (G3T16_07995, A0A6C0U686)
